One subsystem of AGORA2 Cryocola sp 340MFSha3 1, a genome-scale metabolic model of Cryocola sp 340MFSha3 1, version 2.01: 19 reactions and 15 genes.

1. aconitase (half-reaction A, Citrate hydro-lyase), EC 4.2.1.3
   Citrate <-> cis-Aconitate + H2O  (cytosol)
   Genes: H284_RS0118785 and H284_RS0118785

2. aconitase (half-reaction B, Isocitrate hydro-lyase), EC 4.2.1.3
   cis-Aconitate + H2O <-> Isocitrate  (cytosol)
   Genes: H284_RS0118785 and H284_RS0118785

3. Isocitrate lyase, EC 4.1.3.1
   Isocitrate -> glyoxylate + Succinate  (cytosol)
   Genes: H284_RS0117650

4. succinate dehydrogenase, EC 1.3.5.2
   FAD + Succinate <-> FADH2 + Fumarate  (cytosol)
   Genes: H284_RS0105605 or H284_RS0105610 or (H284_RS0105620 and unknown gene and H284_RS0105615)

5. fumarate reductase, EC 1.3.99.1
   Fumarate + Menaquinol 8 -> Menaquinone 8 + Succinate  (cytosol)
   Genes: H284_RS0105615 or (unknown gene and H284_RS0105605 and H284_RS0105610 and unknown genes or (H284_RS0105615 and H284_RS0105620)

6. Malate dehydrogenase (menaquinone 8 as acceptor), EC 1.1.5.4
   L-malate + Menaquinone 8 -> Menaquinol 8 + Oxaloacetate  (cytosol)
   Genes: H284_RS0105990

7. Malate Dehydrogenase, EC 1.1.1.299, 1.1.1.37
   L-malate + NAD+ <-> H+ + NADH + Oxaloacetate  (cytosol)
   Genes: H284_RS0114000

8. Oxaloacetate synthase, reversible, EC 2.3.3.1, 2.3.3.3, 4.1.3.7
   Citrate + CoA + H+ <-> Acetyl-CoA + H2O + Oxaloacetate  (cytosol)
   Genes: H284_RS0117805 or H284_RS0118090 or H284_RS0118095

9. succinate dehydrogenase (irreversible), EC 1.3.5.2
   Ubiquinone-8 + Succinate -> Fumarate + Ubiquinol-8  (cytosol)
   Genes: H284_RS0105615 or unknown genes and H284_RS0105605 and H284_RS0105610 and unknown gene) or (H284_RS0105620 and H284_RS0105615)

10. fumarate reductase, EC 1.3.99.1
   2-Demethylmenaquinol 8 + Fumarate -> 2-Demethylmenaquinone 8 + Succinate  (cytosol)
   Genes: H284_RS0105615 or (unknown gene and H284_RS0105605 and H284_RS0105610 and unknown genes or (H284_RS0105615 and H284_RS0105620)

11. succinyl-CoA synthetase (ADP-forming), EC 6.2.1.5
   ATP + CoA + Succinate <-> ADP + phosphate + Succinyl-CoA  (cytosol)
   Genes: H284_RS0115620 and H284_RS0115625

12. succinyl-CoA:enzyme N6-(dihydrolipoyl)lysine S-succinyltransferase, irreversible
   dihydrolipoamide + Succinyl-CoA -> S-Succinyldihydrolipoamide + CoA  (cytosol)
   Genes: H284_RS0105005

13. 3-Carboxy-1-hydroxypropyl-ThPP:lipoamide, EC 1.2.4.2
   3-Carboxy-1-hydroxypropyl-ThPP + lipoamide <-> S-Succinyldihydrolipoamide + Thiamine diphosphate  (cytosol)
   Genes: H284_RS0105005

14. 2-oxoglutarate dehydrogenase, EC 1.2.4.2
   2-Oxoglutarate + H+ + Thiamine diphosphate -> 3-Carboxy-1-hydroxypropyl-ThPP + CO2  (cytosol)
   Genes: H284_RS0105005

15. fumarate reductase, EC 1.3.99.1
   Fumarate + Ubiquinol-8 -> Ubiquinone-8 + Succinate  (cytosol)

16. Fumarase, EC 4.2.1.2
   Fumarate + H2O <-> L-malate  (cytosol)
   Genes: H284_RS0117425

17. (S)-Malate:FAD oxidoreductase, irreversible
   FAD + L-malate -> FADH2 + Oxaloacetate  (cytosol)
   Genes: H284_RS0105990

18. Malate dehydrogenase (ubiquinone 8 as acceptor), EC 1.1.5.4
   L-malate + Ubiquinone-8 -> Oxaloacetate + Ubiquinol-8  (cytosol)
   Genes: H284_RS0105990

19. succinate dehyrdogenase, EC 1.3.99.1
   FADH2 + Ubiquinone-8 <-> FAD + Ubiquinol-8  (cytosol)
   Genes: (H284_RS0105620 and H284_RS0105615) or H284_RS0105605 or H284_RS0105610

Genes: H284_RS0105005, H284_RS0118785, H284_RS0105615, H284_RS0105605, H284_RS0105610, H284_RS0105620, H284_RS0117425, H284_RS0117650, H284_RS0105990, H284_RS0114000, H284_RS0117805, H284_RS0118090, H284_RS0118095, H284_RS0115620, H284_RS0115625

Subsystem: Citric acid cycle